Organism: Homo sapiens
Category: Metabolite Pathway / Metabolic

Description
(5Z)-7-[(1R,2E)-2-[(3S)-3-hydroxyoctylidene]-3-oxocyclopentyl]hept-5-enoylcarnitine is an acylcarnitine. The general role of acylcarnitines is to transport acyl-groups, organic acids and fatty acids, from the cytoplasm into the mitochondria so that they can be broken down to produce energy. As part of this process, (5Z)-7-[(1R,2E)-2-[(3S)-3-hydroxyoctylidene]-3-oxocyclopentyl]hept-5-enoic acid is first transported into the cell via the long-chain fatty acid transport protein 1 (FATP1). Once inside the cell it undergoes a reaction to form an acyl-CoA derivative called (5Z)-7-[(1R,2E)-2-[(3S)-3-hydroxyoctylidene]-3-oxocyclopentyl]hept-5-enoyl-CoA. This reaction is facilitated by the long-chain fatty-acid CoA ligase 1 protein, which adds a CoA moiety to appropriate acyl groups. Many acyl-CoA groups will then further react with other zwitterionic compounds such as carnitine (to form acylcarnitines) and amino acids (to form acyl amides). The carnitine needed to form acylcarnitines inside the cell is transported into the cell by the organic cation/carnitine transporter 2. In forming an acylcarnitine derivative, (5Z)-7-[(1R,2E)-2-[(3S)-3-hydroxyoctylidene]-3-oxocyclopentyl]hept-5-enoyl-CoA reacts with L-carnitine to form (5Z)-7-[(1R,2E)-2-[(3S)-3-hydroxyoctylidene]-3-oxocyclopentyl]hept-5-enoylcarnitine. This reaction is catalyzed by carnitine O-palmitoyltransferase. This enzyme resides in the mitochondrial outer membrane. While this reaction takes place, the (5Z)-7-[(1R,2E)-2-[(3S)-3-hydroxyoctylidene]-3-oxocyclopentyl]hept-5-enoylcarnitine is moved into the mitochondrial intermembrane space. Following the reaction, the newly synthesized acylcarnitine is transported into the mitochondrial matrix by a mitochondrial carnitine/acylcarnitine carrier protein found in the mitochondrial inner membrane. Once in the matrix, (5Z)-7-[(1R,2E)-2-[(3S)-3-hydroxyoctylidene]-3-oxocyclopentyl]hept-5-enoylcarnitine can react with the carnitine O-palmitoyltransferase 2 enzyme found in the mitochondrial inner membrane to once again form (5Z)-7-[(1R,2E)-2-[(3S)-3-hydroxyoctylidene]-3-oxocyclopentyl]hept-5-enoyl-CoA and L-carnitine. (5Z)-7-[(1R,2E)-2-[(3S)-3-hydroxyoctylidene]-3-oxocyclopentyl]hept-5-enoyl-CoA then enters into the mitochondrial beta-oxidation pathway to form aceytl-CoA. Acetyl-CoA can go on to enter the TCA cycle, or it can react with L-carnitine to form L-acetylcarnitine in a reaction catalyzed by Carnitine O-acetyltransferase. This reaction can occur in both directions, and L-acetylcarnitine and CoA can react to form acetyl-CoA and L-carnitine in certain circumstances. Finally, acetyl-CoA in the cytosol can be catalyzed by acetyl-CoA carboxylase 1 to form malonyl-CoA, which inhibits the action of carnitine O-palmitoyltransferase 1, thereby preventing (5Z)-7-[(1R,2E)-2-[(3S)-3-hydroxyoctylidene]-3-oxocyclopentyl]hept-5-enoylcarnitine from forming and thereby preventing it from being transported into the mitochondria.

Reactions among these elements
1. Malonyl-CoA => Acetyl-CoA + Carbon dioxide; enzyme: Malonyl-CoA decarboxylase, mitochondrial (MLYCD)
2. Acetyl-CoA + L-Carnitine <=> L-Acetylcarnitine + Coenzyme A; enzyme: Carnitine O-acetyltransferase (CRAT)
3. L-Acetylcarnitine + L-Carnitine => Acetyl-CoA + Coenzyme A; enzyme: Carnitine O-acetyltransferase (CRAT)
4. Acetyl-CoA => Malonyl-CoA; enzyme: Acetyl-CoA carboxylase 1 (ACACA)

Proteins
Carnitine O-palmitoyltransferase 1, liver isoform (CPT1A, P50416); Long-chain fatty acid transport protein 1 (SLC27A1, Q6PCB7); Mitochondrial carnitine/acylcarnitine carrier protein (SLC25A20, O43772); Long-chain-fatty-acid--CoA ligase 1 (ACSL1, P33121); Acetyl-CoA carboxylase 1 (ACACA, Q13085); Malonyl-CoA decarboxylase, mitochondrial (MLYCD, O95822); Carnitine O-palmitoyltransferase 2, mitochondrial (CPT2, P23786); Carnitine O-acetyltransferase (CRAT, P43155); Transporter

Genes in the diagram
SLC22A5

Compounds and other labels in the diagram
Acetyl-CoA; Adenosine monophosphate; Adenosine triphosphate; Biotin; Carbon dioxide; Coenzyme A; Fatty Acids; L-Acetylcarnitine; L-Carnitine; Magnesium; Malonyl-CoA; Manganese; Pyrophosphate

References
PMID 1607358, PMID 8584017, PMID 14702039, PMID 12189492, PMID 7892212

Pathway: Acylcarnitine (5Z)-7-[(1R,2E)-2-[(3S)-3-hydroxyoctylidene]-3-oxocyclopentyl]hept-5-enoylcarnitine (SMP0123465, PW124921)